Organism: Dyella solisilvae. Proteins placed by automatic annotation (unreviewed entries).

Member: ribonucleoside-diphosphate reductase (EC 1.17.4.1). Genes: DVT68_17750 (A0A370K3F8), DVT68_17740 (A0A370K3P9)
  a 2'-deoxyribonucleoside 5'-diphosphate + [thioredoxin]-disulfide + H2O = a ribonucleoside 5'-diphosphate + [thioredoxin]-dithiol [RHEA:23252]

Pathway: DNA replication (genetic information processing) in Dyella solisilvae.
